Organism: Oryza sativa ssp. indica
Source: MapMan bin assignment (PLAZA 5.0)

Proteolytic component ClpP2 (1):
OsR498G0611589100.01

Chaperone component ClpX (4):
OsR498G0511243900.01, OsR498G0102477600.01, OsR498G0203462400.01, OsR498G0204130500.01

MapMan bin: Protein homeostasis > proteolysis > serine-type peptidase activities > mitochondrion Clp-type protease complex
Identifier: 19.4.2.8
Parent bin: Protein homeostasis > proteolysis > serine-type peptidase activities
Child terms with annotated genes: Protein homeostasis > proteolysis > serine-type peptidase activities > mitochondrion Clp-type protease complex > proteolytic component ClpP2 (1); Protein homeostasis > proteolysis > serine-type peptidase activities > mitochondrion Clp-type protease complex > chaperone component ClpX (4)
